Organism: Strongylocentrotus purpuratus. Proteins placed by automatic annotation (unreviewed entries).

Sub-pathway: phosphatidylglycerol from CDP-diacylglycerol
Step 1 of 2: CDP-diacylglycerol--glycerol-3-phosphate 1-phosphatidyltransferase (EC 2.7.8.5). Genes: LOC581340 (A0A7M7SY75)
  a CDP-1,2-diacyl-sn-glycerol + sn-glycerol 3-phosphate = a 1,2-diacyl-sn-glycero-3-phospho-(1'-sn-glycero-3'-phosphate) + CMP + H(+) [RHEA:12593]

Pathway: phosphatidylglycerol biosynthesis (phospholipid metabolism) in Strongylocentrotus purpuratus.
